# RNA processing > RNA 3'-end processing > mRNA polyadenylation > Cleavage and Polyadenylation Specificity Factor (CPSF) complex > component Pfs2/FY

Organism: Brachypodium distachyon
Source: MapMan bin assignment (PLAZA 5.0)

Genes assigned to this bin (1):
- LOC100834292 (flowering time control protein FY)

Identifier: 16.3.1.2.7
Parent bin: RNA processing > RNA 3'-end processing > mRNA polyadenylation > Cleavage and Polyadenylation Specificity Factor (CPSF) complex
